Organism: Citrus clementina
Source: MapMan bin assignment (PLAZA 5.0)

Genes assigned to this bin (1):
- LOC18042514 (urea-proton symporter DUR3)

MapMan bin: Solute transport > carrier-mediated transport > APC superfamily > proton:urea symporter (DUR)
Identifier: 24.2.3.7
Parent bin: Solute transport > carrier-mediated transport > APC superfamily
